Biosynthesis of various plant secondary metabolites - Haloarcula taiwanensis
KEGG pathway hta00999
Organism: Haloarcula taiwanensis (Prokaryotes > Archaea > Methanobacteriota > Haloarcula)
Genes are placed on KEGG's reference pathway by orthology. The organism may not use every step.
Class: Metabolism > Biosynthesis of other secondary metabolites

## Reactions
- L-Methionine => S-Adenosyl-L-methionine. Orthophosphate + Diphosphate + S-Adenosyl-L-methionine <=> ATP + L-Methionine + H2O (R00177, EC 2.5.1.6). Catalysed by S-adenosylmethionine synthetase: BVU17_08840.
- cis-beta-D-Glucosyl-2-hydroxycinnamate => cis-2-Hydroxycinnamate. cis-beta-D-Glucosyl-2-hydroxycinnamate + H2O <=> cis-2-Hydroxycinnamate + D-Glucose (R04998, EC 3.2.1.21). Catalysed by beta-glucosidase: BVU17_08295.
- 3-Dehydroshikimate => 3,5-Dehydroshikimate. 3-Dehydroshikimate + NADP+ <=> 3,5-Dehydroshikimate + NADPH + H+ (R12885, EC 1.1.1.25). Catalysed by shikimate dehydrogenase: BVU17_06600.
